nitrogenous bisphosphonate pharmacodynamics pathway
Chlorocebus sabaeus, Rat Genome Database Pathway Ontology annotations

The pathway of nitrogenous bisphosphonate-target interaction and of the biochemical or physiological responses to them. They include alendronate, ibandronate, pamidronate or risedronate. Genetic variations can cause differences in the response of the organism to the drug.

Identifier: PW:0001624
Parent terms: is a nitrogenous bisphosphonate drug pathway
Child terms with annotated genes: risedronate pharmacodynamics pathway (22); alendronate pharmacodynamics pathway (22); pamidronate pharmacodynamics pathway (22)
Evidence codes: ISO sequence orthology

Genes annotated directly: ISO from SMPDB (22):
PMVK, HMGCS1, NSDHL, SC5D, HSD17B7, LIPA, LSS, MVD, GGPS1, ACAT2, TM7SF2, MVK, SOAT1, DHCR24, HMGCR, MSMO1, CYP51A1, EBP, IDI1, FDPS, FDFT1, SQLE
